S-adenosyl-L-methionine biosynthesis in Rothia terrae

Class: Amino-acid biosynthesis. Proteins placed by automatic annotation (unreviewed entries).

Sub-pathway: S-adenosyl-L-methionine from L-methionine
Step 1 of 1: methionine adenosyltransferase (EC 2.5.1.6). Genes: metK (IDM49_06165, A0A7H2BB17)
  L-methionine + ATP + H2O = S-adenosyl-L-methionine + phosphate + diphosphate [RHEA:21080]
